L-alanine degradation via dehydrogenase pathway in Desulfosporosinus meridiei DSM 13257

Class: Amino-acid degradation. Proteins placed by automatic annotation (unreviewed entries).

Sub-pathway: NH(3) and pyruvate from L-alanine
Step 1 of 1: alanine dehydrogenase (EC 1.4.1.1). Genes: Desmer_1046 (J7IN98), Desmer_2320 (J7IYT7)
  L-alanine + NAD(+) + H2O = pyruvate + NH4(+) + NADH + H(+) [RHEA:18405]
